Gut microbiome atlas model msp_1185: alpha-Linolenic acid metabolism
Organism: unclassified Clostridiales 2 (metagenomic species pangenome msp_1185)
3 reactions.
The model file names no subsystems; reactions are grouped by the subsystem or pathway that their identifiers have in BiGG, VMH, KEGG or MetaCyc, so a group may be only a fragment of its pathway.

- H2O + trans-2-Enoyl-OPC8-CoA -> 3-Hydroxy-OPC8-CoA in the cytosol. rxn07679 (EC 4.2.1.17, 4.2.1.74), no gene assigned.
- H2O + trans-2-Enoyl-OPC6-CoA -> 3-Hydroxy-OPC6-CoA in the cytosol. rxn07683 (EC 4.2.1.17, 4.2.1.74), no gene assigned.
- H2O + trans-2-Enoyl-OPC4-CoA -> 3-Hydroxy-OPC4-CoA in the cytosol. rxn07687 (EC 4.2.1.17, 4.2.1.74), no gene assigned.